CTP biosynthesis via salvage pathway in Flavobacterium agri

Class: Pyrimidine metabolism. Proteins placed by automatic annotation (unreviewed entries).

Sub-pathway: CTP from cytidine
Step 1 of 3: uridine/cytidine kinase (EC 2.7.1.48). Genes: udk (HZF10_08990, A0A7Y8Y335)
  cytidine + ATP = CMP + ADP + H(+) [RHEA:24674]
  uridine + ATP = UMP + ADP + H(+) [RHEA:16825]
